Carbohydrate-active enzymes of one genome, by CAZy family (locus or protein name [GenBank protein]).
Glycoside Hydrolases (GH) in 54 proteins; GlycosylTransferases (GT) in 27 proteins; Carbohydrate Esterases (CE) in 8 proteins; Carbohydrate-Binding Modules (CBM) in 20 proteins

GH1 (3): Tsac_1269 [AFK86280.1]; β-glucosidase (TsaBgl; Tsac_2208) [AFK87212.1]; Tsac_0339 [AFK85369.1]
GH2 (2): Tsac_1262 [AFK86273.1]; Tsac_0148 [AFK85184.1]
GH4 (2): Tsac_0110 [AFK85146.1]; α-galacturonidase (Tsac_0200) [AFK85236.1]
GH5 (3): Tsac_2322 [AFK87324.1]; Tsac_2327 [AFK87329.1]; Tsac_0338 [AFK85368.1]
GH5+CBM17+CBM28 (1): Tsac_2253 [AFK87257.1]
GH10 (1): Tsac_1460 (possible fragment) [AFK86467.1]
GH11 (1): endo-β-1,4-xylanase (XynC; TsaGH11; Tsac_0897) [AFK85913.1]
GH13+CBM20 (1): Tsac_1346 [AFK86353.1]
GH15 (2): Tsac_1365 [AFK86372.1]; Tsac_2301 [AFK87305.1]
GH18 (3): Tsac_1536 [AFK86543.1]; Tsac_2467 [AFK87465.1]; Tsac_2152 [AFK87156.1]
GH23 (2): Tsac_2137 [AFK87141.1]; Tsac_2143 [AFK87147.1]
GH25 (1): Tsac_2410 [AFK87408.1]
GH28 (1): Tsac_0164 [AFK85200.1]
GH28+CE8 (1): Tsac_0344 [AFK85374.1]
GH29 (1): Tsac_1275 [AFK86286.1]
GH31 (2): Tsac_0764 [AFK85786.1]; Tsac_1277 [AFK86288.1]
GH36 (1): Tsac_0697 [AFK85721.1]
GH39 (1): β-xylosidase (XylB;Tsac_1452) [AFK86459.1]
GH42 (1): Tsac_1276 [AFK86287.1]
GH43 (1): Tsac_0204 [AFK85240.1]
GH51 (1): Tsac_1278 [AFK86289.1]
GH52 (1): β-xylosidase (XylD;Tsac_1451) [AFK86458.1]
GH53+CBM61 (1): Tsac_0147 [AFK85183.1]
GH65 (2): Tsac_1508 [AFK86515.1]; Tsac_1516 [AFK86523.1]
GH66 (1): Tsac_2300 [AFK87304.1]
GH67 (1): Tsac_1448 [AFK86455.1]
GH84 (1): Tsac_2289 [AFK87293.1]
GH105 (1): Tsac_0168 [AFK85204.1]
GH120 (1): β-xylosidase (XylC;Tsac_0939) [ABM68042.1]
GH130 (4): Tsac_2328 [AFK87330.1]; Tsac_2321 [AFK87323.1]; Tsac_0695 [AFK85719.1]; Tsac_2320 [AFK87322.1]
GH170 (2): Tsac_0106 [AFK85142.1]; Tsac_0112 [AFK85148.1]
GHnc (1): Tsac_2693 [AFK94242.1]
GT2 (8): Tsac_1914 [AFK86918.1]; Tsac_1197 [AFK86208.1]; Tsac_2544 [AFK87540.1]; Tsac_0354 [AFK85384.1]; Tsac_0287 [AFK85317.1]; Tsac_0356 [AFK85386.1]; Tsac_0593 [AFK85619.1]; Tsac_0889 [AFK85905.1]
GT4 (6): Tsac_2064 [AFK87068.1]; Tsac_0625 [AFK85649.1]; Tsac_0193 [AFK85229.1]; Tsac_1547 [AFK86554.1]; Tsac_0594 [AFK85620.1]; Tsac_0595 [AFK85621.1]
GT26 (1): Tsac_1146 [AFK86159.1]
GT28 (2): Tsac_1569 [AFK86576.1]; Tsac_0789 [AFK85811.1]
GT35 (1): Tsac_1355 [AFK86362.1]
GT51 (2): Tsac_0126 [AFK85162.1]; Tsac_2391 [AFK87393.1]
GT84+GH189+GH94 (1): Tsac_1168 [AFK86181.1]
GT119 (4): Tsac_1568 [AFK86575.1]; Tsac_2115 [AFK87119.1]; Tsac_2373 [AFK87375.1]; Tsac_1246 [AFK86257.1]
GTnc (2): Tsac_1539 [AFK86546.1]; Tsac_1821 [AFK86827.1]
CE4 (4): Tsac_1302 [AFK86313.1]; Tsac_1518 [AFK86525.1]; Tsac_1191 [AFK86202.1]; Tsac_1835 [AFK86839.1]
CE7 (2): acetyl xylan esterase (Axe1;Tsac_1453) [AFK86460.1]; Tsac_0696 [AFK85720.1]
CE9 (1): Tsac_0011 [AFK85049.1]
CBM22+CBM22+GH10+CBM9+CBM9 (1): endo-β-1,4-xylanase (XynA;XylA;Tsac_1459) [AFK86466.1]
CBM34+GH13+CBM20 (1): Tsac_1342 [AFK86349.1]
CBM35+GH26 (1): Tsac_1166 [AFK86179.1]
CBM50 (2): Tsac_1129 [AFK86142.1]; Tsac_0445 [AFK85475.1]
CBM50+CBM50 (3): Tsac_1624 [AFK86630.1]; Tsac_1884 [AFK86888.1]; Tsac_0173 [AFK85209.1]
CBM50+CBM50+CBM50+CBM50 (1): Tsac_1055 [AFK86070.1]
CBM54+GH26+CBM27+CBM23+CBM59 (1): Tsac_0691 [AFK85715.1]
CBM61 (1): Tsac_0146 [AFK85182.1]

The entry described above is Thermoanaerobacterium saccharolyticum JW/SL-YS485.